Regulon: PH01000000G4530 targets
Species: Phyllostachys heterocycla
Database: PlantRegMap
Method: promoter scan with the factor's binding motif, no further support

Genes with the motif in their promoter (892):
PH01001520G0190, PH01002124G0110, PH01000606G0390, PH01001842G0180, PH01000875G0300, PH01001048G0160, PH01000383G0480, PH01001874G0300, PH01000209G0200, PH01000499G0750, PH01001748G0210, PH01003941G0120, PH01002521G0070, PH01001817G0120, PH01001049G0620, PH01000778G0440, PH01001099G0110, PH01001750G0010, PH01003580G0100, PH01002367G0110, PH01010078G0020, PH01000424G0040, PH01001932G0190, PH01003069G0150, PH01000356G0410,
PH01000173G0210, PH01004769G0130, PH01000176G0610, PH01000370G0170, PH01001024G0050, PH01003048G0070, PH01000102G0110, PH01003268G0030, PH01001974G0260, PH01000007G1960, PH01000269G1000, PH01002344G0080, PH01001304G0090, PH01000941G0590, PH01000023G1710, PH01000955G0520, PH01000665G0760, PH01002908G0200, PH01001622G0130, PH01001842G0060, PH01000340G0370, PH01000509G0820, PH01001410G0210, PH01001631G0150, PH01003216G0090,
PH01002340G0320, PH01004045G0180, PH01000023G0560, PH01000122G0280, PH01001174G0380, PH01005309G0010, PH01000076G1860, PH01001995G0120, PH01002183G0230, PH01000166G0700, PH01000027G2010, PH01001852G0110, PH01003628G0150, PH01000109G0840, PH01000245G0870, PH01003155G0210, PH01001798G0260, PH01000383G0010, PH01003708G0150, PH01001085G0160, PH01002361G0050, PH01003431G0070, PH01000057G0450, PH01000125G1510, PH01003148G0110,
PH01000840G0640, PH01001900G0100, PH01001431G0100, PH01005281G0050, PH01001126G0450, PH01003899G0020, PH01002002G0100, PH01005092G0020, PH01000028G2550, PH01000129G0650, PH01000535G0680, PH01002872G0250, PH01000497G0750, PH01000626G0430, PH01000690G0520, PH01000307G0850, PH01000582G0630, PH01002105G0330, PH01000446G0770, PH01005526G0070, PH01001459G0340, PH01002397G0070, PH01000098G0880, PH01000000G4700, PH01002605G0040,
PH01001792G0060, PH01000017G2400, PH01001968G0340, PH01003212G0120, PH01000172G1020, PH01000249G0480, PH01003628G0160, PH01000163G0880, PH01001418G0430, PH01000710G0650, PH01001250G0420, PH01000225G1470, PH01009224G0020, PH01002235G0140, PH01001521G0050, PH01002116G0120, PH01000337G0050, PH01000028G2600, PH01000803G0460, PH01000441G0440, PH01000797G0460, PH01001461G0400, PH01000956G0430, PH01000735G0110, PH01000885G0050,
PH01000136G1370, PH01005840G0020, PH01002035G0390, PH01002417G0100, PH01002251G0150, PH01001519G0080, PH01000211G0720, PH01004014G0080, PH01000609G0150, PH01001721G0190, PH01000950G0430, PH01000374G0210, PH01000169G1360, PH01000973G0500, PH01000279G0580, PH01001737G0390, PH01001321G0320, PH01001514G0390, PH01000045G1480, PH01001504G0170, PH01000541G0760, PH01000005G0050, PH01004956G0070, PH01001459G0120, PH01000732G0640,
PH01000161G0100, PH01004584G0030, PH01001308G0380, PH01000296G0110, PH01004414G0150, PH01001292G0040, PH01001490G0250, PH01000401G0370, PH01001353G0060, PH01000291G0790, PH01005139G0110, PH01001371G0200, PH01000019G2270, PH01001579G0460, PH01000394G0380, PH01000141G0020, PH01001102G0470, PH01002809G0350, PH01001104G0540, PH01003657G0070, PH01001494G0360, PH01002383G0120, PH01000095G1560, PH01000873G0510, PH01000309G1160,
PH01000795G0620, PH01001787G0140, PH01001938G0370, PH01001866G0300, PH01000615G0230, PH01001372G0050, PH01000623G0600, PH01000863G0730, PH01000188G0670, PH01003910G0110, PH01000841G0690, PH01001947G0140, PH01001463G0120, PH01001032G0130, PH01007571G0010, PH01006483G0010, PH01006740G0010, PH01000887G0620, PH01000251G1080, PH01000496G0830, PH01001340G0360, PH01001348G0600, PH01000144G0760, PH01000111G0850, PH01000868G0420,
PH01000468G0670, PH01001259G0240, PH01000553G0440, PH01000078G0810, PH01000925G0590, PH01003032G0190, PH01000970G0370, PH01002980G0150, PH01001672G0300, PH01002747G0140, PH01000416G0270, PH01000037G0430, PH01000129G0940, PH01000007G0730, PH01002239G0180, PH01001608G0330, PH01000723G0460, PH01001566G0150, PH01002626G0240, PH01000014G2320, PH01002528G0290, PH01003853G0030, PH01000031G0380, PH01001766G0240, PH01001188G0490,
PH01005860G0050, PH01001676G0100, PH01005099G0030, PH01001584G0340, PH01000074G0790, PH01000077G1720, PH01000711G0660, PH01003798G0030, PH01000639G0680, PH01000048G0270, PH01005855G0010, PH01004802G0130, PH01004825G0130, PH01000810G0700, PH01001431G0080, PH01000207G1070, PH01002689G0060, PH01000043G1290, PH01000339G0320, PH01006177G0020, PH01000683G0300, PH01000011G2050, PH01001206G0600, PH01000490G0890, PH01000846G0360,
PH01002096G0070, PH01000109G0110, PH01001046G0480, PH01002905G0010, PH01003297G0190, PH01000110G1470, PH01001217G0370, PH01000019G0810, PH01000259G0090, PH01000496G0060, PH01002158G0320, PH01004709G0070, PH01002036G0040, PH01000308G0440, PH01003235G0020, PH01003942G0020, PH01000244G0300, PH01003107G0020, PH01001658G0110, PH01000663G0690, PH01005143G0110, PH01016682G0010, PH01004414G0080, PH01000946G0230, PH01002435G0020,
PH01000207G0010, PH01001523G0390, PH01000490G0700, PH01000094G1690, PH01000930G0020, PH01000081G0810, PH01000349G0450, PH01002263G0260, PH01006966G0010, PH01000623G0490, PH01000740G0230, PH01000554G0460, PH01000742G0480, PH01002850G0170, PH01003810G0050, PH01002278G0240, PH01000277G1000, PH01000649G0580, PH01003742G0070, PH01000321G0310, PH01000083G0510, PH01000627G0380, PH01000545G0710, PH01001347G0250, PH01001962G0360,
PH01000794G0680, PH01000835G0700, PH01001933G0030, PH01000014G1270, PH01000000G1840, PH01000028G2610, PH01000316G0850, PH01000625G0750, PH01000000G4500, PH01000001G3650, PH01000495G0780, PH01002087G0030, PH01001444G0400, PH01001638G0140, PH01000168G0490, PH01000002G2840, PH01000829G0630, PH01004315G0030, PH01001757G0240, PH01001401G0190, PH01000449G0360, PH01000236G1170, PH01000294G0590, PH01000057G1570, PH01000565G0360,
PH01000417G0610, PH01001189G0340, PH01000465G0820, PH01001109G0130, PH01004140G0140, PH01001874G0120, PH01000090G1240, PH01000173G1210, PH01000881G0100, PH01001907G0340, PH01000559G0940, PH01002444G0270, PH01003638G0120, PH01000581G0400, PH01000226G0630, PH01004021G0080, PH01000015G2760, PH01000672G0410, PH01000001G0900, PH01000872G0590, PH01003159G0210, PH01000094G0860, PH01002543G0190, PH01000632G0380, PH01000195G0800,
PH01003206G0160, PH01000299G0430, PH01001273G0410, PH01006812G0030, PH01000946G0050, PH01001913G0350, PH01002472G0200, PH01000667G0080, PH01003246G0120, PH01001963G0320, PH01000020G1560, PH01000040G1480, PH01000732G0050, PH01000009G1510, PH01005309G0060, PH01001235G0160, PH01002853G0160, PH01000463G0070, PH01000767G0400, PH01003443G0210, PH01000041G1000, PH01003039G0150, PH01001271G0230, PH01000894G0740, PH01000056G0980,
PH01002245G0250, PH01000482G0700, PH01002609G0090, PH01000112G0430, PH01000614G0610, PH01000503G0980, PH01000001G4050, PH01000993G0660, PH01000144G0770, PH01002456G0150, PH01000284G1150, PH01000426G0920, PH01001863G0110, PH01000703G0260, PH01000029G2400, PH01000015G0530, PH01000447G0780, PH01001413G0470, PH01000015G2060, PH01000941G0320, PH01001038G0080, PH01000104G1550, PH01000828G0320, PH01000839G0030, PH01001918G0120,
PH01000556G0330, PH01000021G1460, PH01000070G1470, PH01001722G0290, PH01005387G0020, PH01000035G0110, PH01000113G1270, PH01000110G0260, PH01002945G0240, PH01002685G0050, PH01001134G0580, PH01000092G0400, PH01001474G0010, PH01000522G0230, PH01005763G0020, PH01000005G1660, PH01001991G0330, PH01001502G0210, PH01001228G0130, PH01000286G0100, PH01001947G0150, PH01000067G0360, PH01001228G0150, PH01000051G0420, PH01002045G0230,
PH01002358G0080, PH01000496G0400, PH01001605G0310, PH01000706G0540, PH01000018G0310, PH01001943G0150, PH01000974G0220, PH01000164G0490, PH01000231G1040, PH01000882G0090, PH01000362G0960, PH01000141G0510, PH01000877G0650, PH01001538G0180, PH01000979G0600, PH01001686G0330, PH01000211G0150, PH01000229G0830, PH01000032G1540, PH01000047G0420, PH01004568G0140, PH01001542G0170, PH01000290G0630, PH01001819G0370, PH01000077G1020,
PH01005947G0010, PH01000109G1180, PH01000636G0290, PH01003023G0010, PH01000353G0690, PH01000716G0270, PH01004762G0030, PH01001344G0010, PH01000451G0780, PH01001696G0220, PH01000256G0260, PH01000467G0650, PH01002202G0190, PH01001067G0170, PH01000055G1400, PH01001522G0120, PH01001083G0520, PH01000078G0530, PH01000433G0620, PH01000391G0370, PH01002766G0170, PH01001184G0510, PH01002166G0010, PH01001902G0120, PH01000614G0160,
PH01000194G0730, PH01000438G0870, PH01001743G0130, PH01000181G1030, PH01001520G0060, PH01001235G0180, PH01002639G0010, PH01001041G0230, PH01001939G0280, PH01006922G0010, PH01001258G0050, PH01000788G0760, PH01000002G2380, PH01000132G0780, PH01000297G0790, PH01000029G2160, PH01001239G0200, PH01000224G0720, PH01005895G0010, PH01000462G0390, PH01002635G0220, PH01001011G0470, PH01006977G0020, PH01001119G0270, PH01001365G0550,
PH01000573G0170, PH01001003G0510, PH01001350G0010, PH01000354G0440, PH01000891G0640, PH01002336G0270, PH01001636G0190, PH01000407G0210, PH01000078G0240, PH01002292G0370, PH01000970G0620, PH01000299G1220, PH01000129G0930, PH01001159G0070, PH01001154G0030, PH01000449G0240, PH01000074G1210, PH01000677G0430, PH01003366G0140, PH01002085G0060, PH01001142G0610, PH01000484G0010, PH01004341G0010, PH01050909G0010, PH01000804G0440,
PH01000096G1780, PH01003968G0120, PH01000220G0710, PH01000064G2200, PH01001799G0100, PH01000630G0430, PH01004049G0090, PH01000285G1100, PH01000707G0460, PH01000053G1380, PH01001811G0060, PH01002393G0210, PH01002887G0070, PH01000034G2110, PH01003178G0010, PH01001079G0490, PH01000428G0090, PH01000140G0540, PH01001600G0220, PH01000086G0160, PH01001211G0120, PH01004926G0040, PH01000781G0820, PH01002828G0040, PH01001111G0030,
PH01000893G0280, PH01001431G0330, PH01000162G0320, PH01000056G1870, PH01001428G0300, PH01000193G0320, PH01000824G0600, PH01005560G0090, PH01002106G0290, PH01000024G0850, PH01000183G1320, PH01000115G0530, PH01004023G0160, PH01000524G0430, PH01000438G0100, PH01000280G0610, PH01000058G1430, PH01000224G0580, PH01000063G1880, PH01001610G0530, PH01000436G1020, PH01000173G0130, PH01002905G0070, PH01000399G0130, PH01001375G0040,
PH01000326G0320, PH01000670G0270, PH01002612G0250, PH01003390G0020, PH01000148G0350, PH01000161G0570, PH01001416G0280, PH01001288G0030, PH01000188G0960, PH01000062G1410, PH01003715G0150, PH01001815G0200, PH01001298G0150, PH01001624G0390, PH01000002G0760, PH01000260G0480, PH01002085G0320, PH01000035G0490, PH01001722G0420, PH01000567G0300, PH01001858G0110, PH01000533G0580, PH01002308G0070, PH01001116G0520, PH01001009G0700,
PH01001564G0280, PH01000068G0120, PH01001881G0290, PH01002167G0230, PH01000711G0690, PH01004566G0080, PH01000000G2160, PH01001328G0200, PH01000259G0140, PH01001818G0260, PH01000791G0860, PH01000020G1860, PH01002113G0100, PH01000223G1200, PH01004326G0160, PH01000357G0760, PH01000063G1840, PH01000176G0870, PH01004255G0200, PH01000433G0010, PH01001873G0320, PH01000659G0320, PH01000733G0140, PH01002005G0300, PH01000605G0550,
PH01003768G0040, PH01002085G0130, PH01000227G1380, PH01005433G0070, PH01000015G0350, PH01022811G0010, PH01000964G0430, PH01000000G2260, PH01001099G0640, PH01000749G0570, PH01001353G0270, PH01000354G0430, PH01004986G0060, PH01000914G0240, PH01001453G0010, PH01000847G0150, PH01000836G0640, PH01003116G0060, PH01000411G0170, PH01000029G1340, PH01000277G1020, PH01001149G0520, PH01000351G1060, PH01000065G0300, PH01001990G0120,
PH01003420G0060, PH01003569G0110, PH01000150G0030, PH01000000G0550, PH01004904G0030, PH01000913G0140, PH01002078G0100, PH01000216G1280, PH01000803G0160, PH01001058G0610, PH01002125G0250, PH01002083G0430, PH01004403G0090, PH01000224G0780, PH01001172G0310, PH01000881G0580, PH01149378G0010, PH01001512G0230, PH01002854G0120, PH01000887G0360, PH01000408G0610, PH01000783G0370, PH01003437G0040, PH01000243G0600, PH01003789G0060,
PH01000020G1080, PH01006543G0040, PH01000994G0320, PH01003804G0120, PH01000416G0840, PH01000107G1760, PH01000465G0590, PH01002518G0270, PH01000192G1350, PH01000120G1560, PH01003384G0160, PH01000906G0170, PH01001000G0430, PH01004123G0090, PH01000980G0300, PH01003291G0100, PH01000371G0120, PH01000616G0330, PH01004355G0080, PH01000258G0070, PH01000629G0170, PH01000236G1010, PH01002090G0210, PH01002545G0290, PH01002434G0010,
PH01001391G0410, PH01002221G0150, PH01003854G0140, PH01002445G0060, PH01000021G1070, PH01001311G0450, PH01000075G0860, PH01002883G0050, PH01000014G2470, PH01001446G0280, PH01002015G0040, PH01005013G0060, PH01002427G0020, PH01004504G0040, PH01000500G0280, PH01000006G0210, PH01003087G0190, PH01002220G0280, PH01000795G0110, PH01000023G2080, PH01006257G0020, PH01000696G0080, PH01000007G3320, PH01000024G1560, PH01005090G0060,
PH01000327G0710, PH01002858G0120, PH01000890G0830, PH01000195G0960, PH01001071G0480, PH01000674G0410, PH01000271G0610, PH01001159G0530, PH01001131G0060, PH01001963G0100, PH01000039G0450, PH01002884G0130, PH01000102G1200, PH01004749G0020, PH01000035G2440, PH01000818G0490, PH01000209G0300, PH01000018G0760, PH01005158G0050, PH01004929G0060, PH01004950G0010, PH01000558G0810, PH01001658G0060, PH01000838G0460, PH01004058G0120,
PH01003111G0200, PH01000316G0940, PH01005347G0090, PH01003485G0050, PH01000324G0830, PH01004491G0010, PH01002784G0240, PH01000197G1460, PH01000133G1500, PH01000828G0130, PH01000015G1320, PH01000901G0230, PH01006328G0050, PH01001490G0240, PH01000668G0390, PH01001125G0430, PH01000891G0520, PH01000993G0280, PH01001802G0040, PH01000685G0210, PH01000000G0710, PH01002076G0160, PH01000304G0790, PH01001950G0080, PH01000585G0730,
PH01006557G0010, PH01000891G0010, PH01003123G0140, PH01000860G0510, PH01000581G0810, PH01000489G0600, PH01001527G0020, PH01000347G1190, PH01001762G0300, PH01004926G0010, PH01001025G0100, PH01001737G0190, PH01002728G0040, PH01000117G1170, PH01000046G1780, PH01001380G0030, PH01002263G0370, PH01002641G0220, PH01001306G0070, PH01000986G0100, PH01000012G1300, PH01000000G7190, PH01001745G0160, PH01000093G0840, PH01000055G1690,
PH01000157G1260, PH01003917G0020, PH01000421G0300, PH01000001G2010, PH01001214G0190, PH01001156G0580, PH01000604G0940, PH01002944G0190, PH01000921G0360, PH01000345G0370, PH01000585G0840, PH01000045G0080, PH01000013G1120, PH01000438G0780, PH01001065G0430, PH01003497G0070, PH01005012G0050, PH01000120G1470, PH01001010G0020, PH01004165G0090, PH01000546G0950, PH01005471G0060, PH01003518G0190, PH01001631G0280, PH01001918G0300,
PH01001452G0370, PH01000306G1290, PH01000502G0520, PH01006091G0020, PH01000300G0400, PH01000487G0060, PH01000972G0310, PH01000846G0470, PH01000413G0950, PH01000216G0830, PH01000575G0800, PH01000271G0420, PH01001561G0180, PH01000319G0230, PH01001251G0190, PH01001173G0080, PH01000167G0760, PH01000367G0180, PH01002866G0210, PH01000047G1060, PH01000329G0210, PH01000098G0020, PH01000093G0190, PH01002671G0200, PH01000959G0390,
PH01000824G0690, PH01000422G0320, PH01000156G0850, PH01001555G0250, PH01000703G0370, PH01000087G1370, PH01000063G1020, PH01003244G0020, PH01000918G0580, PH01000149G0040, PH01000070G2140, PH01004252G0100, PH01001372G0100, PH01000247G0910, PH01002245G0100, PH01000089G1400, PH01000573G0760, PH01004834G0080, PH01000013G0290, PH01001573G0470, PH01001034G0230, PH01000243G0740, PH01003370G0060, PH01001886G0250, PH01001297G0190,
PH01001507G0560, PH01000058G1380, PH01002133G0180, PH01000233G0340, PH01000169G0700, PH01002121G0220, PH01000672G0510, PH01005385G0080, PH01002243G0260, PH01002634G0020, PH01000728G0330, PH01002078G0040, PH01003129G0190, PH01000217G0720, PH01000682G0610, PH01002763G0340, PH01002216G0160
